# Protein biosynthesis > translation initiation > Pre-Initiation Complex (PIC) module > eIF3 mRNA-to-PIC binding complex > component eIF3h

Organism: Oryza sativa Kitaake
Source: MapMan bin assignment (PLAZA 5.0)

Genes assigned to this bin (1):
- OsKitaake04g099200

Identifier: 17.4.1.3.8
Parent bin: Protein biosynthesis > translation initiation > Pre-Initiation Complex (PIC) module > eIF3 mRNA-to-PIC binding complex
